A KEGG organism pathway
Organism: Rahnella bonaserana (Prokaryotes > Bacteria > Enterobacteria > Rahnella)
Derived from the reference map by orthology, which does not show that the pathway is active here.

## Reaction sequence 1 (genes listed for only part of it)
Step 1: D-Glucose 1-phosphate => dTDP-glucose. dTTP + D-Glucose 1-phosphate <=> Diphosphate + dTDP-glucose (R02328, EC 2.7.7.24). Catalysed by glucose-1-phosphate thymidylyltransferase: rfbA (QNM34_12865).
Step 2: dTDP-glucose => dTDP-4-oxo-6-deoxy-D-glucose. dTDP-glucose <=> dTDP-4-oxo-6-deoxy-D-glucose + H2O (R06513, EC 4.2.1.46). Catalysed by dTDP-glucose 4,6-dehydratase: rfbB (QNM34_12870).
Step 3: dTDP-4-oxo-6-deoxy-D-glucose => dTDP-4-dehydro-beta-L-rhamnose. Reaction R06514. No gene is listed for this step.
Step 4: dTDP-4-dehydro-beta-L-rhamnose => dTDP-L-rhamnose. Reaction R02777. No gene is listed for this step.

## Further reactions
* D-Glucose 1-phosphate <=> D-Glucose 6-phosphate (R08639, EC 5.4.2.2). Catalysed by phosphoglucomutase: pgm (QNM34_16340).
* 1D-myo-Inositol 3-phosphate => myo-Inositol. 1D-myo-Inositol 3-phosphate + H2O <=> myo-Inositol + Orthophosphate (R01187, EC 3.1.3.25). Catalysed by myo-inositol-1(or 4)-monophosphatase: suhB (QNM34_05275), QNM34_20550.
* D-Glucose => D-Glucose 6-phosphate. ATP + D-Glucose <=> ADP + D-Glucose 6-phosphate (R00299, EC 2.7.1.2). Catalysed by glucokinase: glk (QNM34_05805).

The pathway described above: Streptomycin biosynthesis - Rahnella bonaserana
KEGG pathway rbon00521
Class: Metabolism > Biosynthesis of other secondary metabolites

Streptomycin is an aminocyclitol-aminoglycoside antibiotic produced by Streptomyces griseus. Streptomycin consists of aminocyclitol (streptidine), 6-deoxyhexose (streptose), and N-methyl-L-glucosamine moieties, which are formed by independent biosynthetic pathways. All of the moieties are derived from D-glucose. The streptidine moiety is synthesized via myo-inositol, which is then oxidized at C-1 and transaminated to give scyllo-inosamine. After phosphorylation, the compound is transamidinated by arginine. The same procedure is repeated at the C-3 position. The streptose moiety is made from D-glucose via a dTDP-glucose pathway. The exact biosynthetic route for the N-methyl-L-glucosamine moiety is unknown, though the biosynthetic gene cluster have been proposed.
